Organism: Pan troglodytes

Receptors in cell-cell communication lists:
- CUBN: listed by ConnectomeDB2025; inferred from the human pair; PMID 9572993

Ligand: CBLIF